Pathway: Carbon fixation pathways in prokaryotes - Saccharibacillus brassicae
KEGG pathway saca00720
Organism: Saccharibacillus brassicae (Prokaryotes > Bacteria > Bacilli > Saccharibacillus)
The steps and any description are KEGG's general ones. This genome's genes are matched to them by orthology.
Class: Metabolism > Energy metabolism

Carbon fixation is an important pathway for autotrophs living in various environments. Plants and cyanobacteria fix CO2 as organic compounds using solar energy mainly by the reductive pentose phosphate cycle (also called Calvin cycle, Calvin-Benson cycle, or Calvin-Benson-Bassham cycle). There are, at least, five additional carbon fixation pathways known to exist in autotrophic bacteria and archaea, which differ in reducing compounds, energy source, and oxygen sensitivity of enzymes. (i) The reductive citric acid cycle (Arnon-Buchanan cycle) is found in microaerophiles and anaerobes, such as green sulfur bacteria. In one complete turn of this cycle, four molecules of CO2 are fixed by the enzymes that are sensitive to oxygen, resulting in the production of one molecule of oxaloacetate, which is itself an intermediate of the cycle. (ii) The reductive acetyl-CoA pathway (Wood-Ljungdahl pathway) is found in strictly anaerobic bacteria and archaea (Proteobacteria, Planctomycetes, Spirochaetes, and Euryarchaeota), some of which are methane-forming. A bifunctional enzyme, carbon monoxide dehydrogenase/acetyl-CoA synthase, catalyzes the reactions from CO2 to CO and from CO2 to a methyl group, and then to generate acetyl-CoA. (iii) The 3-hydroxypropionate bicycle is found in some green non-sulphur bacteria of the family Chloroflexaceae. In one complete turn of this bicycle, three molecules of bicarbonate are converted into one molecule of pyruvate. In addition, this bicycle provides the secondary benefit of useful intermediates for biosynthesis: acetyl-CoA, glyoxylate, and succinyl-CoA. (iv) The hydroxypropionate-hydroxybutyrate cycle is found in aerobic Crenarchaeota, Acidianus, Metallosphaera, and Sulfolobales. Some of the intermediates and the carboxylation reactions are the same as in the 3-hydroxypropionate bicycle. One complete turn of this cycle generates two molecules of acetyl-CoA, one of which is reutilized in the the cycle and the other is removed for cell material biosynthesis. (v) The dicarboxylate-hydroxybutyrate cycle was named after its intermediates: succinate (a kind of dicarboxylate) and hydroxybutyrate. This cycle has been found only in Ignicoccus hospitals, a strictly anaerobic hyperthermophilic archaea. Recent genome study suggests that this cycle may exist in Desulfurococcales (to which Ignicoccus belongs) and Thermoproteales (a taxon close to the origin of archaea). The first half of the cycle, from acetyl-CoA to succinate-CoA, corresponds to the reductive citric acid cycle and the latter half of the cycle, from succinate-CoA to two molecules of acetyl-CoA, corresponds to the hydroxypropionate-hydroxybutyrate cycle.

## Phosphate acetyltransferase-acetate kinase pathway, acetyl-CoA => acetate (module M00579, complete in this genome)
(1) Acetyl-CoA <=> Acetyl phosphate. Acetyl-CoA + Orthophosphate <=> CoA + Acetyl phosphate (R00230, EC 2.3.1.8). Catalysed by putative phosphotransacetylase: FFV09_19925.
(2) Acetyl phosphate <=> Acetate. ATP + Acetate <=> ADP + Acetyl phosphate (R00315, EC 2.7.2.1). Catalysed by acetate kinase: FFV09_00550.

## Reductive citrate cycle (Arnon-Buchanan cycle) (module M00173, partly present)
(1) Acetyl-CoA => Pyruvate. Reaction R01196 or R10866. No gene is listed for this step.
(2) Pyruvate => Phosphoenolpyruvate. Reaction R00199 or R00206. No gene is listed for this step.
(3) Phosphoenolpyruvate => Oxaloacetate. Orthophosphate + Oxaloacetate <=> H2O + Phosphoenolpyruvate + CO2 (R00345, EC 4.1.1.31). Catalysed by phosphoenolpyruvate carboxylase: FFV09_07420.
(4) Oxaloacetate => (S)-Malate. (S)-Malate + NAD+ <=> Oxaloacetate + NADH + H+ (R00342, EC 1.1.1.37). Catalysed by malate dehydrogenase: mdh (FFV09_18010).
(5) (S)-Malate <=> Fumarate. (S)-Malate <=> Fumarate + H2O (R01082, EC 4.2.1.2). Catalysed by fumarate hydratase, class II: fumC (FFV09_19230).
(6) Fumarate <=> Succinate. Quinone + Succinate <=> Hydroquinone + Fumarate (R02164, EC 1.3.5.1). Catalysed by succinate dehydrogenase flavoprotein subunit: sdhA (FFV09_06355); succinate dehydrogenase iron-sulfur subunit: sdhB (FFV09_06350); succinate dehydrogenase cytochrome b subunit: FFV09_06360.
(7) Succinate => Succinyl-CoA. ATP + Succinate + CoA <=> ADP + Orthophosphate + Succinyl-CoA (R00405, EC 6.2.1.5). Catalysed by succinyl-CoA synthetase alpha subunit: sucD (FFV09_19500); succinyl-CoA synthetase beta subunit: sucC (FFV09_19495).
(8) Succinyl-CoA => 2-Oxoglutarate. Reaction R01197. No gene is listed for this step.
(9) 2-Oxoglutarate => Isocitrate. Isocitrate + NADP+ <=> 2-Oxoglutarate + CO2 + NADPH + H+ (R00267, EC 1.1.1.42). Catalysed by isocitrate dehydrogenase: FFV09_18005.
(10) Isocitrate => cis-Aconitate. Isocitrate <=> cis-Aconitate + H2O (R01900, EC 4.2.1.3). Catalysed by aconitate hydratase A / 2-methylisocitrate dehydratase: acnA (FFV09_14010).
(11) cis-Aconitate => Citrate. Citrate <=> cis-Aconitate + H2O (R01325, EC 4.2.1.3). Catalysed by aconitate hydratase A / 2-methylisocitrate dehydratase: acnA.
(12) Citrate => (3S)-Citryl-CoA. Reaction R01322. No gene is listed for this step.
(13) (3S)-Citryl-CoA => Oxaloacetate + Acetyl-CoA. Reaction R00354. No gene is listed for this step.

## Further reactions
Acetyl-CoA => Malonyl-CoA. ATP + Acetyl-CoA + HCO3- <=> ADP + Orthophosphate + Malonyl-CoA (R00742, EC 6.4.1.2). Catalysed by acetyl-CoA carboxylase, biotin carboxylase subunit: accC (FFV09_01250); acetyl-CoA carboxylase carboxyl transferase subunit alpha: FFV09_17980; acetyl-CoA carboxylase carboxyl transferase subunit beta: FFV09_17975; acetyl-CoA carboxylase biotin carboxyl carrier protein: accB (FFV09_01255).
10-Formyltetrahydrofolate => 5,10-Methenyltetrahydrofolate. 5,10-Methenyltetrahydrofolate + H2O <=> 10-Formyltetrahydrofolate + H+ (R01655, EC 3.5.4.9). Catalysed by methylenetetrahydrofolate dehydrogenase (NADP+) / methenyltetrahydrofolate cyclohydrolase: folD (FFV09_01225).
5,10-Methenyltetrahydrofolate => 5,10-Methylenetetrahydrofolate. 5,10-Methylenetetrahydrofolate + NADP+ <=> 5,10-Methenyltetrahydrofolate + NADPH (R01220, EC 1.5.1.5). Catalysed by methylenetetrahydrofolate dehydrogenase (NADP+) / methenyltetrahydrofolate cyclohydrolase: folD.
Acetate => Acetyl-CoA. ATP + Acetate + CoA <=> AMP + Diphosphate + Acetyl-CoA (R00235, EC 6.2.1.1). Catalysed by acetyl-CoA synthetase: FFV09_21025, acsA (FFV09_23560).

## Modules complete in this genome
Phosphate acetyltransferase-acetate kinase pathway, acetyl-CoA => acetate (M00579)
